One subsystem of phaeogem Chrysoparadoxa australica, a genome-scale metabolic model of Chrysoparadoxa australica: 3 reactions and 5 genes.

1. rxn03590
   4-sulfocatechol + dioxygen -> 2 H+ + 3-sulfomuconate  (cytosol)
   Genes: (C_australica_Contig_16220_1_1) or (C_australica_Contig_16003_2_1) or (C_australica_Contig_12939_1_1)

2. rxn03720
   4-sulfomuconolactone + H2O -> 2-maleylacetate + sulfite + 2 H+  (cytosol)
   Genes: C_australica_Contig_524_5_3

3. 3-oxoadipate:NAD+ oxidoreductase
   2-maleylacetate + NAD(P)H + H+ -> 3-oxoadipate + NAD(P)+  (cytosol)
   Genes: C_australica_Contig_2737_2_1

Subsystem: 4-sulfocatechol degradation